Organism: Streptomyces rubrolavendulae. Proteins placed by automatic annotation (unreviewed entries).

Member: apolipoprotein N-acyltransferase (EC 2.3.1.269). Genes: lnt_1 (A4G23_00357, A0A1D8FWJ9), lnt_2 (A4G23_00602, A0A1D8FX86)
  N-terminal S-1,2-diacyl-sn-glyceryl-L-cysteinyl-[lipoprotein] + a glycerophospholipid = N-acyl-S-1,2-diacyl-sn-glyceryl-L-cysteinyl-[lipoprotein] + a 2-acyl-sn-glycero-3-phospholipid + H(+) [RHEA:48228]

Pathway: lipoprotein biosynthesis (N-acyl transfer) (protein modification) in Streptomyces rubrolavendulae.
